# Redox homeostasis > singlet oxygen-induced signalling > protein lysine N-methyltransferase (SAFE1)

Organism: Solanum lycopersicum
Source: MapMan bin assignment (MapMan store resource 539)

Genes assigned to this bin (1):
- Solyc02g068050

Identifier: 10.8.3
Parent bin: Redox homeostasis > singlet oxygen-induced signalling
